Organism: Clostridium taeniosporum. Proteins placed by automatic annotation (unreviewed entries).

Sub-pathway: glycine from L-serine
Step 1 of 1: glycine hydroxymethyltransferase (EC 2.1.2.1). Genes: glyA (BGI42_05020, A0A1D7XIG8)
  (6R)-5,10-methylene-5,6,7,8-tetrahydrofolate + glycine + H2O = (6S)-5,6,7,8-tetrahydrofolate + L-serine [RHEA:15481]

Pathway: glycine biosynthesis (amino-acid biosynthesis) in Clostridium taeniosporum.
